S-adenosyl-L-methionine biosynthesis in Acetobacter aceti

Class: Amino-acid biosynthesis. Proteins placed by automatic annotation (unreviewed entries).

Sub-pathway: S-adenosyl-L-methionine from L-methionine
Step 1 of 1: methionine adenosyltransferase (EC 2.5.1.6). Genes: metK (A0U92_04145, A0A1U9KE66)
  L-methionine + ATP + H2O = S-adenosyl-L-methionine + phosphate + diphosphate [RHEA:21080]
